Organism: Oryza longistaminata

Inferred computationally, by protein orthology, from the curated rice pathway; names of forms and residue numbers follow that pathway's proteins.

Steps (the source gives no order; links and order are inferred where one step's product is used by another):

Step 1. DWARF3 (D3) [nucleoplasm]->D53/D3 complex [nucleoplasm]
Inputs: KN539674.1_FG002 + KN541042.1_FG002
Outputs: D53/D3 complex
Location: nucleoplasm
Where:
  D53/D3 complex = complex of KN539674.1_FG002, KN541042.1_FG002
Follows, from another pathway: Expression of DWARF3
Next: step 2, step 4

Step 2. Formation of D53 repressor complex
Inputs: D53/D3 complex + TPL/TPR
Outputs: D3/D53/TPR:TPL complex
Location: nucleoplasm
Where:
  TPL/TPR = any of KN539352.1_FG006, KN538681.1_FG229, KN538688.1_FG147
  D3/D53/TPR:TPL complex = complex of TPL/TPR, D53/D3 complex

Step 3. Strigolactone (SL) binds to its receptor D14
Inputs: KN538728.1_FG041 + strigolactone
Outputs: Strigolactone D14 complex
Location: nucleoplasm
Where:
  Strigolactone D14 complex = complex of strigolactone, KN538728.1_FG041
Next: step 4

Step 4. Ubiquitination of D53 in response to SL availability.
Inputs: Ubiquitination complex + E2 + D53/D3 complex + Strigolactone D14 complex
Outputs: D53/Ubiquitination complex
Location: nucleoplasm
Where:
  E2 = any of KN538997.1_FG013, KN539361.1_FG005
  D53/Ubiquitination complex = complex of KN539674.1_FG002, KN541042.1_FG002, Ubiquitination complex, E2
Next: step 5

Step 5. proteosome mediated degradation of D53
Inputs: D53/Ubiquitination complex
Outputs: proteosome mediated degraded D53
Location: nucleoplasm

Step 6. Transcription of IPA1
Outputs: KN540994.1_FG001
Location: nucleoplasm
Inhibitors (-): KN541042.1_FG002

Genes (sub-pathways included) (15): KN538681.1_FG229, KN538688.1_FG147, KN538728.1_FG041, KN538768.1_FG053, KN538775.1_FG047, KN538854.1_FG007, KN538997.1_FG013, KN539352.1_FG006, KN539361.1_FG005, KN539413.1_FG007, KN539674.1_FG002, KN540042.1_FG002, KN540430.1_FG002, KN540994.1_FG001, KN541042.1_FG002

Name of the pathway: Strigolactone signaling
Plant Reactome R-OLO-5654828; GO: response to strigolactone (GO:1902347)

Parent pathway: Hormone signaling, transport, and metabolism; Shoot gravitropism: development, growth, and architecture of shoot in response to gravity
Child pathways:
- Strigolactone biosynthesis